Succinyl-CoA degradation in Penicillium nalgiovense

Class: Ketone metabolism. Proteins placed by automatic annotation (unreviewed entries).

Sub-pathway: acetoacetyl-CoA from succinyl-CoA
Step 1 of 1: 3-oxoacid CoA-transferase (EC 2.8.3.5). Genes: PENNAL_c0042G11611 (A0A1V6Y106), PENNAL_c0001G10588 (A0A1V6Z957)
  a 3-oxo acid + succinyl-CoA = a 3-oxoacyl-CoA + succinate [RHEA:24564]
